A KEGG organism pathway
Organism: Acidithiobacillus sibiricus A1 (Prokaryotes > Bacteria > other Pseudomonadota > Acidithiobacillales)
Derived from the reference map by orthology, which does not show that the pathway is active here.
Only part of this genome's gene assignments is listed here.

Reaction sequence 1 (genes listed for only part of it):
(1) beta-D-Glucose 6-phosphate => D-Glucono-1,5-lactone 6-phosphate. Reaction R02736 or R10907.
(2) D-Glucono-1,5-lactone 6-phosphate => 6-Phospho-D-gluconate. Reaction R02035.
(3) 6-Phospho-D-gluconate => D-Ribulose 5-phosphate. 6-Phospho-D-gluconate + NADP+ <=> D-Ribulose 5-phosphate + CO2 + NADPH + H+ (R01528, EC 1.1.1.44). Catalysed by 6-phosphogluconate dehydrogenase: gnd (R4T48_05135). Alternatively: 6-Phospho-D-gluconate + NAD+ <=> D-Ribulose 5-phosphate + CO2 + NADH + H+ (R10221, EC 1.1.1.343). Catalysed by 6-phosphogluconate dehydrogenase: gnd.

Further reactions:
  D-Fructose 1,6-bisphosphate => D-Fructose 6-phosphate. D-Fructose 1,6-bisphosphate + H2O <=> D-Fructose 6-phosphate + Orthophosphate (R00762, EC 3.1.3.11). Catalysed by fructose-1,6-bisphosphatase II: glpX (R4T48_10435).

Name of this pathway: Pentose phosphate pathway - Acidithiobacillus sibiricus A1
KEGG pathway asib00030
Class: Metabolism > Carbohydrate metabolism

The pentose phosphate pathway is a process of glucose turnover that produces NADPH as reducing equivalents and pentoses as essential parts of nucleotides. There are two different phases in the pathway. One is irreversible oxidative phase in which glucose-6P is converted to ribulose-5P by oxidative decarboxylation, and NADPH is generated. The other is reversible non-oxidative phase in which phosphorylated sugars are interconverted to generate xylulose-5P, ribulose-5P, and ribose-5P. Phosphoribosyl pyrophosphate (PRPP) formed from ribose-5P is an activated compound used in the biosynthesis of histidine and purine/pyrimidine nucleotides. This pathway map also shows the Entner-Doudoroff pathway where 6-P-gluconate is dehydrated and then cleaved into pyruvate and glyceraldehyde-3P.
